A KEGG organism pathway
Organism: Corticium candelabrum (Eukaryotes > Animals > other Metazoa > Poriferans)
The steps and any description are KEGG's general ones. This genome's genes are matched to them by orthology.
Only part of this genome's gene assignments is listed here.

## Interactions and regulation (reference wiring, genes placed by orthology)
Key: -> activation, -| inhibition, => induced expression, =| repressed expression, --- binding, -+- dissociation, ..> indirect effect, -/- lost interaction, ... state change.
3',5'-Cyclic GMP -> 134197912 [PRKG1]
134185270 [SSTR2] -> 134177647 [GNAI]/134181936 [GNB1]/134191718 [GNB5]
134177647 [GNAI]/134181936 [GNB1]/134191718 [GNB5] -| 134181856 [ADCY2]/134181679 [ADCY6]/134189400 [ADCY9]
134181856 [ADCY2]/134181679 [ADCY6]/134189400 [ADCY9] -> 3',5'-Cyclic AMP
3',5'-Cyclic AMP -> 134185172 [PKA]
134181936 [GNB1]/134191718 [GNB5] -> 134181856 [ADCY2]/134181679 [ADCY6]/134189400 [ADCY9]
134177647 [GNAI]/134181936 [GNB1]/134191718 [GNB5] -> 134197323 [NOS1]
134198027 [FSHR] -> 134181936 [GNB1]/134191718 [GNB5]
134176431 [LHCGR] -> 134181936 [GNB1]/134191718 [GNB5]
134198424 [CCKAR] -> 134181936 [GNB1]/134191718 [GNB5]; 134184471 [GNA13]/134181936 [GNB1]/134191718 [GNB5]
Triiodothyronine -> 134179723 [ITGB3]
Thyroxine -> 134179723 [ITGB3]
134189500 [SMAD1] -> 134187754 [SMAD4]
134179861 [ADIPOR] -> 134197464 [APPL1]
134197464 [APPL1] -> 134185539 [STK11]

## Genes
134198424: cholecystokinin A receptor [K04194]
134185270: somatostatin receptor 2 [K04218]
134198027: follicle stimulating hormone receptor [K04247]
134176431: lutropin-choriogonadotropic hormone receptor [K04248]
134185172: protein kinase A [K04345; EC 2.7.11.11]
134187754: mothers against decapentaplegic homolog 4 [K04501]
134181936: guanine nucleotide-binding protein G(I)/G(S)/G(T) subunit beta-1 [K04536]
134191718: guanine nucleotide-binding protein subunit beta-5 [K04539]
134177647: guanine nucleotide-binding protein G(i) subunit alpha [K04630]
134184471: guanine nucleotide-binding protein subunit alpha-13 [K04639]
134189500: mothers against decapentaplegic homolog 1 [K04676]
134179723: integrin beta 3 [K06493]
134179861: adiponectin receptor [K07297]
134185539: serine/threonine-protein kinase 11 [K07298; EC 2.7.11.1]
134197912: cGMP-dependent protein kinase 1 [K07376; EC 2.7.11.12]
134181856: adenylate cyclase 2 [K08042; EC 4.6.1.1]
134181679: adenylate cyclase 6 [K08046; EC 4.6.1.1]
134189400: adenylate cyclase 9 [K08049; EC 4.6.1.1]
134186785: MFS transporter, MCT family, solute carrier family 16 (monocarboxylic acid transporters), member 10 [K08187]
134197464: DCC-interacting protein 13 alpha [K08733]
134194452: signal transducer and activator of transcription 5B [K11224]
134197323: nitric-oxide synthase, brain [K13240; EC 1.14.13.39]
134188932: solute carrier family 40 (iron-regulated transporter), member 1 [K14685]

This pathway is Hormone signaling - Corticium candelabrum.
KEGG pathway cclm04081
Class: Environmental Information Processing > Signaling molecules and interaction
